LPS lipid A biosynthesis in Mariniplasma anaerobium

Class: Bacterial outer membrane biogenesis. Proteins placed by automatic annotation (unreviewed entries).

Member: UDP-N-acetylglucosamine diphosphorylase (EC 2.7.7.23); glucosamine-1-phosphate N-acetyltransferase (EC 2.3.1.157). Genes: glmU (MPAN_009750, A0A7U9TLB6)
  N-acetyl-alpha-D-glucosamine 1-phosphate + UTP + H(+) = UDP-N-acetyl-alpha-D-glucosamine + diphosphate [RHEA:13509]
  alpha-D-glucosamine 1-phosphate + acetyl-CoA = N-acetyl-alpha-D-glucosamine 1-phosphate + CoA + H(+) [RHEA:13725]
